L-arginine biosynthesis in Acetivibrio saccincola

Class: Amino-acid biosynthesis. Proteins placed by automatic annotation (unreviewed entries).

Sub-pathway: N(2)-acetyl-L-ornithine from L-glutamate
Step 1 of 4: amino-acid N-acetyltransferase (EC 2.3.1.1); glutamate N-acetyltransferase (EC 2.3.1.35). Genes: argJ (HVS_05375, A0A2K9E6B6)
  L-glutamate + acetyl-CoA = N-acetyl-L-glutamate + CoA + H(+) [RHEA:24292]
  N(2)-acetyl-L-ornithine + L-glutamate = N-acetyl-L-glutamate + L-ornithine [RHEA:15349]
Step 2 of 4: acetylglutamate kinase (EC 2.7.2.8). Genes: argB (HVS_14595, A0A2K9E4Z0)
  N-acetyl-L-glutamate + ATP = N-acetyl-L-glutamyl 5-phosphate + ADP [RHEA:14629]
Step 3 of 4: N-acetyl-gamma-glutamyl-phosphate reductase (EC 1.2.1.38). Genes: argC (HVS_14590, A0A2K9EQ65)
  N-acetyl-L-glutamate 5-semialdehyde + phosphate + NADP(+) = N-acetyl-L-glutamyl 5-phosphate + NADPH + H(+) [RHEA:21588]
Step 4 of 4: acetylornithine transaminase (EC 2.6.1.11). Genes: argD (HVS_14605, A0A2K9EF54)
  N(2)-acetyl-L-ornithine + 2-oxoglutarate = N-acetyl-L-glutamate 5-semialdehyde + L-glutamate [RHEA:18049]

Sub-pathway: carbamoyl phosphate from bicarbonate
Step 1 of 1: carbamoyl-phosphate synthase (glutamine-hydrolyzing) (EC 6.3.5.5); carbamoyl-phosphate synthase (ammonia) (EC 6.3.4.16). Genes: carB (HVS_02545, A0A2K9E8Z3)
  hydrogencarbonate + L-glutamine + 2 ATP + H2O = carbamoyl phosphate + L-glutamate + 2 ADP + phosphate + 2 H(+) [RHEA:18633]
  hydrogencarbonate + NH4(+) + 2 ATP = carbamoyl phosphate + 2 ADP + phosphate + 2 H(+) [RHEA:18029]

Not placed at a step:
Other members. Genes: argR (HVS_09895, A0A2K9E8H8)
